Translation factors in Aquisphaera giovannonii OJF2

Genome GCF_008087625.1 (Planctomycetota); 12 of 21 orthologous groups present.

- SUI1, Translation initiation factor 1 (eIF-1/SUI1) (COG0023): OJF2_RS12365 (WP_148593998.1, 117 aa)
- TufA, Translation elongation factor EF-Tu, a GTPase (COG0050): OJF2_RS04580 (WP_148591679.1, 403 aa)
- Pth, Peptidyl-tRNA hydrolase (COG0193; EC 3.1.1.29): OJF2_RS13190 (WP_246196530.1, 194 aa)
- PrfA, Protein chain release factor RF1 (COG0216): OJF2_RS24440 (WP_148596123.1, 355 aa)
- Efp, Translation elongation factor P (EF-P)/translation initiation factor 5A (eIF-5A) (COG0231): OJF2_RS11540 (WP_148593850.1, 189 aa), OJF2_RS12175 (WP_148593965.1, 187 aa)
- Tsf, Translation elongation factor EF-Ts (COG0264): OJF2_RS31400 (WP_148597343.1, 198 aa)
- InfC, Translation initiation factor IF-3 (COG0290): OJF2_RS06630 (WP_246196409.1, 161 aa)
- InfA, Translation initiation factor IF-1 (COG0361): OJF2_RS05680 (WP_148592059.1, 72 aa)
- FusA, Translation elongation factor EF-G, a GTPase (COG0480): OJF2_RS03430 (WP_148591275.1, 709 aa), OJF2_RS07750 (WP_148592757.1, 696 aa), OJF2_RS17745 (WP_148594934.1, 148 aa), OJF2_RS26335 (WP_148596451.1, 691 aa)
- InfB, Translation initiation factor IF-2, a GTPase (COG0532): OJF2_RS07400 (WP_168221663.1, 1070 aa)
- PrfB, Protein chain release factor PrfB (COG1186): OJF2_RS14635 (WP_148594393.1, 174 aa), OJF2_RS26695 (WP_148596516.1, 141 aa), OJF2_RS33430 (WP_148597703.1, 373 aa)
- SelB, Selenocysteine-specific translation elongation factor SelB (COG3276): OJF2_RS34670 (WP_148597919.1, 643 aa)
Not found in this genome: SUI2 (COG1093), GCD2 (COG1184), eRF1 (COG1503), GCD7 (COG1601), TIF6 (COG1976), EFB1 (COG2092), PrfC (COG4108), TEF1 (COG5256), GCD11 (COG5257)
